Organism: Danio rerio

Ligands in cell-cell communication lists:
[this receptor]: listed by ConnectomeDB2025; inferred from the human pair; PMID 20679223, 25171406

Receptor: pcdh1g32